Purine biosynthesis in Terriglobus roseus DSM 18391

Genome GCF_000265425.1 (Acidobacteriota); 16 of 20 orthologous groups present.

- PurF, Glutamine phosphoribosylpyrophosphate amidotransferase (COG0034; EC 2.4.2.14): TERRO_RS19965 (WP_014787527.1, 499 aa)
- PurD, Phosphoribosylamine-glycine ligase (COG0151; EC 6.3.4.13): TERRO_RS01645 (WP_014784257.1, 434 aa)
- PurN, Folate-dependent phosphoribosylglycinamide formyltransferase (COG0299; EC 2.1.2.2): TERRO_RS04840 (WP_014784879.1, 205 aa)
- PurL1, Phosphoribosylformylglycinamidine (FGAM) synthase, synthetase domain (COG0046; EC 6.3.5.3): TERRO_RS19970 (WP_245536298.1, 790 aa)
- PurL2, Phosphoribosylformylglycinamidine (FGAM) synthase, glutamine amidotransferase domain (COG0047; EC 6.3.5.3): TERRO_RS08105 (WP_014785517.1, 231 aa)
- PurS, Phosphoribosylformylglycinamidine (FGAM) synthase, PurS subunit (COG1828; EC 6.3.5.3): TERRO_RS20760 (WP_041593612.1, 81 aa)
- PurM, Phosphoribosylaminoimidazole (AIR) synthetase (COG0150; EC 6.3.3.1): TERRO_RS04845 (WP_014784880.1, 354 aa)
- PurK, Phosphoribosylaminoimidazole carboxylase (NCAIR synthetase) (COG0026; EC 6.3.4.18): TERRO_RS00720 (WP_014784067.1, 398 aa)
- PurE, Phosphoribosylcarboxyaminoimidazole (NCAIR) mutase (COG0041; EC 5.4.99.18): TERRO_RS00715 (WP_014784066.1, 167 aa)
- PurC, Phosphoribosylaminoimidazole-succinocarboxamide (SAICAR) synthase (COG0152; EC 6.3.2.6): TERRO_RS08845 (WP_014785656.1, 297 aa), TERRO_RS23220 (WP_157178387.1, 281 aa)
- PurB, Adenylosuccinate lyase (COG0015; EC 4.3.2.2): TERRO_RS08880 (WP_014785664.1, 439 aa)
- PurH, Phosphoribosylaminoimidazolecarboxamide formyltransferase (AICAR transformylase) (COG0138; EC 2.1.2.3): TERRO_RS16820 (WP_014786898.1, 534 aa)
- PurA, Adenylosuccinate synthase (COG0104; EC 6.3.4.4): TERRO_RS01530 (WP_014784231.1, 440 aa), TERRO_RS21120 (WP_041592764.1, 534 aa)
- GuaB, IMP dehydrogenase/GMP reductase (COG0516; EC 1.1.1.205): TERRO_RS17345 (WP_014787003.1, 507 aa)
- GuaA1, GMP synthase, glutamine amidotransferase domain (COG0518; EC 6.3.5.2): TERRO_RS13375 (WP_014786223.1, 527 aa)
- GuaA2, GMP synthase, PP-ATPase domain/subunit (COG0519; EC 6.3.5.2): TERRO_RS13375 (WP_014786223.1, 527 aa)
Not found in this genome: PurT (COG0027), PurU (COG0788), PurP (COG1759), PurO (COG3363)
